One subsystem of 76258.3 (emmamglass/ProbioticsAndWomensHealth), a genome-scale metabolic model of Vibrio rumoiensis: 6 reactions and 6 genes.
The model file names no subsystems; reactions are grouped by the subsystem or pathway that their identifiers have in BiGG, VMH, KEGG or MetaCyc, so a group may be only a fragment of its pathway.
Gene identifiers with a prefix, such as vta:B1777, appear to be sequence matches in KEGG and can belong to other species.

reaction | equation | compartment | EC | gene rule | PMID
Acetate Kinase (Ec:2.7.2.1) | ATP + Acetate ⇌ Acetylphosphate + ADP | cytosol | 2.7.2.1, 2.7.2.15 | vta:B1777 or vpf:M634_12610 | -
Acetyl-Coa:Phosphate Acetyltransferase | Phosphate + Acetyl-CoA ⇌ CoA + Acetylphosphate | cytosol | 2.3.1.8 | vcc:FAZ90_05005 | -
3-Sulfino-L-alanine carboxy-lyase | H+ + 3-Sulfinoalanine → Hypotaurine + CO2 | cytosol | 4.1.1.15, 4.1.1.29 | pspi:PS2015_1026 | -
3-Sulfo-L-Alanine Carboxy-Lyase (Taurine-Forming) | H+ + L-Cysteate → CO2 + Taurine | cytosol | 4.1.1.-, 4.1.1.15, 4.1.1.29 | pspi:PS2015_1026 | -
Taurine:2-oxoglutarate aminotransferase | Taurine + 2-Oxoglutarate ⇌ Sulfoacetaldehyde + L-Glutamate | cytosol | 2.6.1.55 | vbr:A6E01_10125 | -
(5-L-Glutamyl)-Peptide:Taurine 5-Glutamyltransferase | (5-L-Glutamyl)-peptide + Taurine ⇌ 5-Glutamyl-taurine + Peptide | cytosol | 2.3.2.2 | pur:AOC03_00885 | -

Subsystem: Taurine and hypotaurine metabolism